MapMan bin: RNA processing > RNA modification > mRNA methylation > N6-methyladenosine methylation reading
Species: Carpinus fangiana
Database: MapMan bin assignment (PLAZA 5.0)
Identifier: 16.5.8.2
Parent bin: RNA processing > RNA modification > mRNA methylation
Child terms with annotated genes: RNA processing > RNA modification > mRNA methylation > N6-methyladenosine methylation reading > methylation reader (ECT) (5)

RNA processing > RNA modification > mRNA methylation > N6-methyladenosine methylation reading > methylation reader (ECT) (5):
Cfa015707 Cfa016438 Cfa023515 Cfa017772 Cfa009544
